One subsystem of EMBL GEMs Salisediminibacterium haloalkalitolerans 10nlg, a genome-scale metabolic model of Salisediminibacterium haloalkalitolerans 10nlg: 6 reactions and 3 genes.
The model file names no subsystems; reactions are grouped by the subsystem or pathway that their identifiers have in BiGG, VMH, KEGG or MetaCyc, so a group may be only a fragment of its pathway.

1. 3 4 dihydroxyphenylacetate 2 3 dioxygenase, EC 1.13.11.15
   O2 + 3-4-Dihydroxyphenylacetate -> H+ + 2-Hydroxy-5-carboxymethylmuconate-Semialdehyde  (cytosol)

2. 4 carboxy 2 hydroxymuconate 6 semialdehyde dehydrogenase, EC 1.2.1.60
   H2O + NAD+ + 2-Hydroxy-5-carboxymethylmuconate-Semialdehyde -> 2 H+ + NADH + 5-Carboxymethyl-2-hydroxymuconate  (cytosol)
   Genes: WP_093072976.1 or WP_093074756.1

3. 5 carboxymethyl 2 hydroxymuconate delta isomerase, EC 5.3.3.10
   5-Carboxymethyl-2-hydroxymuconate -> 5-Carboxy-2-oxohept-3-enedioate  (cytosol)

4. 5 carboxy 2 oxohept 3 enedioate decarboxylation
   H+ + 5-Carboxy-2-oxohept-3-enedioate -> CO2 + 2-Hydroxyhepta-2-4-dienedioate  (cytosol)
   Genes: WP_093073221.1

5. 2hh24dd hydratase
   H2O + 2-Hydroxyhepta-2-4-dienedioate -> 4-Hydroxy-2-ketopimelate  (cytosol)

6. 4h2kpi Lyase, EC 4.1.2.52
   4-Hydroxy-2-ketopimelate -> Pyruvate + Succinic semialdehyde  (cytosol)

Subsystem: 4 hydroxyphenylacetate catabolism